Organism: Mus musculus (translated from human by orthology)
Evidence: text mining, prediction, high-throughput screens or automatic expansion of pathway diagrams; not curated as such by hand

Text-mined or predicted regulation:
- Hgf (Hepatocyte growth factor) acts on [this gene product] [REACH; PMID 21618526]
- Il1b (Interleukin-1 beta) acts on [this gene product] [REACH, Sparser; PMID 30957303]
- Pak4 (Serine/threonine-protein kinase PAK 4) acts on [this gene product] [REACH; PMID 32158912]
- Rela (Transcription factor p65) induces transcription of [this gene product] [ARACNe-GTEx, ExTRI, RegNetwork, TRED, DoRothEA confidence D; PMID 15596805, 17446175]
- Vdr (Vitamin D3 receptor) induces transcription of [this gene product] [ExTRI, FANTOM4, DoRothEA confidence D; PMID 16239345, 14507914]
- Nfkb2 (Nuclear factor NF-kappa-B p100 subunit) induces transcription of [this gene product] [ExTRI; PMID 16551621]
- Rxra (Retinoic acid receptor RXR-alpha) regulates transcription of [this gene product] [FANTOM4, DoRothEA confidence D; PMID 14507914]
- Transcription factors without a cited paper, each regulates transcription of [this gene product]: Adnp, Sp4 [ReMap, DoRothEA confidence D]; Cebpa, Ctcf, Hnf4a, Mitf, Tfap2c, Tp53 [PAZAR, DoRothEA confidence D]; Egr1 [JASPAR, PAZAR, DoRothEA confidence C]; Usf1 [ENCODE-proximal]; Usf2 [HOCOMOCO, ReMap, DoRothEA confidence C]
- Phosphorylation at Ser451 by Il1b [REACH, Sparser; PMID 30957303]
- Phosphorylation at Ser552 by Hgf [REACH; PMID 21618526]

Target: Relb
Identifier: Q04863
Protein name: Transcription factor RelB